# Photosynthesis > photophosphorylation > photosystem II > photosynthetic acclimation > non-photochemical quenching (NPQ) > qE/qZ-type quenching > xanthophyll cycle > violaxanthin de-epoxidase (VDE)

Organism: Eucalyptus grandis
Source: MapMan bin assignment (PLAZA 5.0)

Genes assigned to this bin (1):
- LOC104432572 (violaxanthin de-epoxidase, chloroplastic)

Identifier: 1.1.1.5.3.1.2.1
Parent bin: Photosynthesis > photophosphorylation > photosystem II > photosynthetic acclimation > non-photochemical quenching (NPQ) > qE/qZ-type quenching > xanthophyll cycle
